Organism: Geoalkalibacter subterraneus. Proteins placed by automatic annotation (unreviewed entries).

Member. Genes: GSUB_11300 (A0A0B5FSD7)
  C-terminal L-cysteinyl-[HypE protein] + carbamoyl phosphate + ATP + H2O = C-terminal S-carboxamide-L-cysteinyl-[HypE protein] + AMP + phosphate + diphosphate + H(+) [RHEA:55636]

Pathway: [NiFe] hydrogenase maturation (protein modification) in Geoalkalibacter subterraneus.
